Tetrahydrofolate interconversion in Pseudovibrio denitrificans

Class: One-carbon metabolism. Proteins placed by automatic annotation (unreviewed entries).

Member: glycine hydroxymethyltransferase (EC 2.1.2.1); D-alanine 2-hydroxymethyltransferase (EC 2.1.2.7). Genes: glyA (SAMN05444141_104159, A0A1I7BP45)
  (6R)-5,10-methylene-5,6,7,8-tetrahydrofolate + glycine + H2O = (6S)-5,6,7,8-tetrahydrofolate + L-serine [RHEA:15481]
  (6R)-5,10-methylene-5,6,7,8-tetrahydrofolate + D-alanine + H2O = 2-methylserine + (6S)-5,6,7,8-tetrahydrofolate [RHEA:10064]
Member: methylenetetrahydrofolate reductase (NADH) (EC 1.5.1.54); methylenetetrahydrofolate reductase [NAD(P)H] (EC 1.5.1.20). Genes: SAMN05444141_102285 (A0A1I6ZEG4)
  (6S)-5-methyl-5,6,7,8-tetrahydrofolate + NAD(+) = (6R)-5,10-methylene-5,6,7,8-tetrahydrofolate + NADH + H(+) [RHEA:19821]
Member: formate--tetrahydrofolate ligase (EC 6.3.4.3). Genes: fhs (SAMN05444141_101450, A0A1I6XUB5)
  (6S)-5,6,7,8-tetrahydrofolate + formate + ATP = (6R)-10-formyltetrahydrofolate + ADP + phosphate [RHEA:20221]
Member: methenyltetrahydrofolate cyclohydrolase (EC 3.5.4.9); methylenetetrahydrofolate dehydrogenase (NADP(+)) (EC 1.5.1.5). Genes: folD (SAMN05444141_10682, A0A1I7CKJ4)
  (6R)-5,10-methenyltetrahydrofolate + H2O = (6R)-10-formyltetrahydrofolate + H(+) [RHEA:23700]
  (6R)-5,10-methylene-5,6,7,8-tetrahydrofolate + NADP(+) = (6R)-5,10-methenyltetrahydrofolate + NADPH [RHEA:22812]
